# RNA biosynthesis > RNA polymerase II-dependent transcription > transcription co-activation > MEDIATOR complex > tail module > component MED3/MED27

Organism: Cucumis sativus
Source: MapMan bin assignment (MapMan store resource 536)

Genes assigned to this bin (1):
- csav3_3g037930

Identifier: 15.3.4.4.3.2
Parent bin: RNA biosynthesis > RNA polymerase II-dependent transcription > transcription co-activation > MEDIATOR complex > tail module
